Type IV secretion system in Stigmatella aurantiaca DW43-1

Genome GCF_000165485.1 (Myxococcota); 3 of 18 orthologous groups present.

- VirB10, Type IV secretion/DNA transfer system protein VirB10/TraF (COG2948): STAUR_RS39260 (WP_002612500.1, 654 aa)
- VirJ, Type IV secretion/DNA transfer system protein VirJ (COG3946): STAUR_RS05465 (WP_013374503.1, 467 aa)
- TraF, Type IV secretion/DNA transfer system protease TraF (COG4959): STAUR_RS44500 (WP_002615140.1, 105 aa)
Not found in this genome: VirB1 (COG6031), VirB2 (COG3838), VirB3 (COG3702), VirB4 (COG3451), VirB5 (COG6032), VirB6 (COG3704), VirB7 (COG6033), VirB8 (COG3736), VirB9 (COG3504), VirB11 (COG0630), VirD2 (COG3843), VirD4 (COG3505), TrbD (COG5268), TrbF (COG3701), TrbL (COG3846)
